Streptococcus cristatus ATCC 51100 NCTC12479

Carbohydrate-active enzymes of this genome, by CAZy family (locus or protein name [GenBank protein]).
Taxonomy ID: 889201
Lineage: cellular organisms; Bacteria; Bacillati; Bacillota; Bacilli; Lactobacillales; Streptococcaceae; Streptococcus; Streptococcus cristatus
Glycoside Hydrolases (GH) in 29 proteins; GlycosylTransferases (GT) in 28 proteins; Carbohydrate Esterases (CE) in 2 proteins; Carbohydrate-Binding Modules (CBM) in 10 proteins

GH1 (4): NCTC12479_00570 (BglA) [SQG31921.1]; NCTC12479_01729 (GmuD) [SQG33042.1]; NCTC12479_00193 (Bglh_1) [SQG31569.1]; NCTC12479_01921 (Bglh_2) [SQG33230.1]
GH2+CBM71+CBM71 (1): NCTC12479_00427 (LacZ) [SQG31784.1]
GH13 (2): NCTC12479_01064 [SQG32402.1]; NCTC12479_00561 (DexS) [SQG31912.1]
GH20 (1): NCTC12479_01737 [SQG33050.1]
GH20+GH20 (1): NCTC12479_00235 (Strh_1) [SQG31611.1]
GH23 (2): NCTC12479_01143 [SQG32481.1]; NCTC12479_01111 (IaP) [SQG32449.1]
GH25 (2): NCTC12479_00637 [SQG31986.1]; NCTC12479_01253 [SQG32589.1]
GH29 (2): NCTC12479_01743 [SQG33056.1]; NCTC12479_00092 [SQG31475.1]
GH32 (1): NCTC12479_01561 (ScrB) [SQG32880.1]
GH35 (1): NCTC12479_00057 (BgA) [SQG31440.1]
GH38 (1): NCTC12479_01739 (MngB) [SQG33052.1]
GH73 (1): NCTC12479_01197 [SQG32534.1]
GH77 (1): NCTC12479_01890 (MalQ) [SQG33199.1]
GH92 (2): NCTC12479_01742 (fragment) [SQG33055.1]; NCTC12479_01741 (fragment) [SQG33054.1]
GH125 (1): NCTC12479_01740 [SQG33053.1]
GT2 (9): NCTC12479_01847 (CpsH) [SQG33156.1]; NCTC12479_01844 [SQG33153.1]; NCTC12479_00710 (SpsA) [SQG32055.1]; NCTC12479_00707 (YfdH) [SQG32052.1]; NCTC12479_00704 (Lmof6854_1143) [SQG32049.1]; NCTC12479_00222 [SQG31598.1]; NCTC12479_00701 (ArnC) [SQG32046.1]; NCTC12479_01021 [SQG32359.1]; NCTC12479_00713 (RgpE) [SQG32058.1]
GT4 (5): NCTC12479_00667 (CpoA) [SQG32016.1]; NCTC12479_01839 (RfaG) [SQG33148.1]; NCTC12479_00572 (TagE) [SQG31923.1]; NCTC12479_00668 (Mgta_1) [SQG32017.1]; NCTC12479_00709 (RgpA) [SQG32054.1]
GT5 (1): NCTC12479_01319 (GlgA) [SQG32652.1]
GT8 (3): NCTC12479_01355 [SQG32688.1]; NCTC12479_00573 [SQG31924.1]; NCTC12479_00563 (GspA) [SQG31914.1]
GT26 (1): NCTC12479_01849 (TagA) [SQG33158.1]
GT28 (1): NCTC12479_00544 (MurG) [SQG31896.1]
GT35 (2): NCTC12479_01318 (Glgp-1) [SQG32651.1]; NCTC12479_01889 (MalP) [SQG33198.1]
GT51 (3): NCTC12479_00146 (Pona_1) [SQG31523.1]; NCTC12479_01825 (Pona_3) [SQG33134.1]; NCTC12479_00358 (Pona_2) [SQG31716.1]
GT119 (2): NCTC12479_00638 (FtsW) [SQG31987.1]; NCTC12479_01236 (RodA) [SQG32573.1]
GTnc (1): NCTC12479_01846 [SQG33155.1]
CE4 (1): NCTC12479_00964 [SQG32303.1]
CE9 (1): NCTC12479_00374 (NagA) [SQG31731.1]
CBM32+GH85 (1): NCTC12479_00234 [SQG31610.1]
CBM34+GH13 (1): NCTC12479_01076 (BbmA) [SQG32414.1]
CBM41+CBM48+GH13 (1): NCTC12479_00739 (Amyx_1) [SQG32082.1]
CBM48+GH13 (1): NCTC12479_01322 (GlgB) [SQG32655.1]
CBM50 (1): NCTC12479_01961 [SQG33269.1]
CBM50+GHnc (1): NCTC12479_01975 (IsaA) [SQG33283.1]
CBM68+CBM48+GH13 (1): NCTC12479_01896 (Amyx_2) [SQG33205.1]